A KEGG organism pathway
Organism: Thermococcus argininiproducens (Prokaryotes > Archaea > Methanobacteriota > Thermococcus)
The steps and any description are KEGG's general ones. This genome's genes are matched to them by orthology.

Interactions and regulation (reference wiring, genes placed by orthology):
* Tungstate is linked to the complex of K1720_02565 [tupB] + K1720_02560 [tupA] (relation type not given).
* Thiamine is linked to the complex of K1720_04890 [thiQ] + K1720_04885 [thiP] + K1720_04895 [thiB] (relation type not given).
* Fe3+ is linked to the complex of K1720_02570 [afuC]/K1720_04150 [afuC] + K1720_04155 [afuB] + K1720_04160 [afuA] (relation type not given).
* Ciprofloxacin/Norfloxacin/Moxifloxacin is linked to the complex of K1720_06040 [fluoroquinolone transport system ATP-binding protein] + K1720_06045 [fluoroquinolone transport system permease protein] + K1720_06050 [fluoroquinolone transport system permease protein] (relation type not given).
* Maltose/Maltodextrin is linked to K1720_01120 [msmX] group (K1720_01120 [msmX], K1720_01725 [msmX], K1720_04320 [msmX], K1720_04865 [msmX]) (relation type not given).
* Betaine/Choline/L-Proline is linked to the complex of K1720_02220 [opuA] + K1720_02210 [opuBD]/K1720_02215 [opuBD] + K1720_02225 [opuC] (relation type not given).
* Galactose oligosaccharide/Cyclomaltodextrin/Maltodextrin is linked to the complex of K1720_01120 [msmX] group + K1720_01735 [ganQ] + K1720_01740 [ganP] + K1720_01745 [cycB] (relation type not given).
* Melibiose/Raffinose/Isomaltotriose is linked to K1720_01120 [msmX] group (relation type not given).
* Mannitol/D-Sorbitol is linked to K1720_01120 [msmX] group (relation type not given).
* Sucrose/Maltose/alpha,alpha-Trehalose is linked to K1720_01120 [msmX] group (relation type not given).
* Cellobiose is linked to K1720_01120 [msmX] group (relation type not given).
* alpha-1,5-L-Arabinobiose/alpha-1,5-L-Arabinotriose/alpha-1,5-L-Arabinotetraose is linked to K1720_01120 [msmX] group (relation type not given).
* Chitobiose is linked to K1720_01120 [msmX] group (relation type not given).
* D-Glucose/D-Mannose is linked to K1720_01120 [msmX] group (relation type not given).
* Adenosine/Inosine/Uridine is linked to the complex of K1720_03960 [bmpA] + K1720_03945 [nupC] + K1720_03955 [nupA] + K1720_03950 [nupB] (relation type not given).
* Cobalt ion is linked to the complex of K1720_09705 [cbiQ] + K1720_09695 [cbiM] + K1720_09710 [cbiO] + K1720_09700 [cbiN] (relation type not given).
* Nickel is linked to the complex of K1720_09705 [cbiQ] + K1720_09695 [cbiM] + K1720_09710 [cbiO] (relation type not given).
* Biotin is linked to K1720_09385 [bioY] (relation type not given).
* Biotin is linked to the complex of K1720_09370 [ecfT] + K1720_00420 [ecfA1] + K1720_09385 [bioY] + K1720_09375 [ecfA2] (relation type not given).
* Inositol 1-phosphate is linked to the complex of K1720_01810 [inoK] + K1720_01815 [inoG] + K1720_01820 [inoF] + K1720_01825 [inoE] (relation type not given).

Genes:
* K1720_02560: substrate-binding domain-containing protein [K05772]
* K1720_02565: ABC transporter permease [K05773]
* K1720_04160: extracellular solute-binding protein [K02012]
* K1720_04155: iron ABC transporter permease [K02011]
* K1720_02570: phosphate ABC transporter ATP-binding protein [K02010; EC 7.2.2.7]
* K1720_04150: ABC transporter ATP-binding protein [K02010; EC 7.2.2.7]
* K1720_04895: thiamine ABC transporter substrate-binding protein [K02064]
* K1720_04885: iron ABC transporter permease [K02063]
* K1720_04890: ABC transporter ATP-binding protein [K02062; EC 7.6.2.15]
* K1720_02225: glycine/betaine ABC transporter substrate-binding protein [K05845]
* K1720_02210: ABC transporter permease [K05846]
* K1720_02215: ABC transporter permease [K05846]
* K1720_02220: betaine/proline/choline family ABC transporter ATP-binding protein [K05847; EC 7.6.2.9]
* K1720_01120: ABC transporter ATP-binding protein [K10112; EC 7.5.2.-]
* K1720_01725: ABC transporter ATP-binding protein [K10112; EC 7.5.2.-]
* K1720_04320: ABC transporter ATP-binding protein [K10112; EC 7.5.2.-]
* K1720_04865: ABC transporter ATP-binding protein [K10112; EC 7.5.2.-]
* K1720_01745: extracellular solute-binding protein [K15770]
* K1720_01740: sugar ABC transporter permease [K15771]
* K1720_01735: ABC transporter permease subunit [K15772]
* K1720_03960: BMP family ABC transporter substrate-binding protein [K07335]
* K1720_03950: ABC transporter permease [K23535]
* K1720_03945: ABC transporter permease [K23536]
* K1720_03955: ABC transporter ATP-binding protein [K23537]
* K1720_01825: extracellular solute-binding protein [K17237]
* K1720_01820: sugar ABC transporter permease [K17238]
* K1720_01815: carbohydrate ABC transporter permease [K17239]
* K1720_01810: ABC transporter ATP-binding protein [K17240]
* K1720_09700: cobalt transporter [K02009]
* K1720_09695: energy-coupling factor ABC transporter permease [K02007]
* K1720_09705: energy-coupling factor transporter transmembrane protein EcfT [K02008]
* K1720_09710: energy-coupling factor ABC transporter ATP-binding protein [K02006]
* K1720_09385: biotin transporter BioY [K03523]
* K1720_09370: energy-coupling factor transporter transmembrane protein EcfT [K16785]
* K1720_00420: ATP-binding cassette domain-containing protein [K16786; EC 7.-.-.-]
* K1720_09375: energy-coupling factor ABC transporter ATP-binding protein [K16787; EC 7.-.-.-]
* K1720_06050: ABC transporter permease [K16905]
* K1720_06045: ABC transporter permease [K16906]
* K1720_06040: ABC transporter ATP-binding protein [K16907; EC 7.6.2.-]

This pathway is ABC transporters - Thermococcus argininiproducens.
KEGG pathway thei02010
Class: Environmental Information Processing > Membrane transport

The ATP-binding cassette (ABC) transporters form one of the largest known protein families, and are widespread in bacteria, archaea, and eukaryotes. They couple ATP hydrolysis to active transport of a wide variety of substrates such as ions, sugars, lipids, sterols, peptides, proteins, and drugs. The structure of a prokaryotic ABC transporter usually consists of three components; typically two integral membrane proteins each having six transmembrane segments, two peripheral proteins that bind and hydrolyze ATP, and a periplasmic (or lipoprotein) substrate-binding protein. Many of the genes for the three components form operons as in fact observed in many bacterial and archaeal genomes. On the other hand, in a typical eukaryotic ABC transporter, the membrane spanning protein and the ATP-binding protein are fused, forming a multi-domain protein with the membrane-spanning domain (MSD) and the nucleotide-binding domain (NBD).
